A KEGG organism pathway
Organism: Pseudonocardia alni (Prokaryotes > Bacteria > Actinomycetota > Pseudonocardia)
Projected from a reference pathway through KEGG orthologs, so not all of it need apply to this organism.
Only part of this genome's gene assignments is listed here.

Reactions
- Phenylacetic acid => Phenylacetyl-CoA. ATP + Phenylacetic acid + CoA <=> AMP + Diphosphate + Phenylacetyl-CoA (R02539, EC 6.2.1.30). Catalysed by phenylacetate-CoA ligase: paaF (PaSha_18265).
- Phenylacetyl-CoA => 2-(1,2-Epoxy-1,2-dihydrophenyl)acetyl-CoA. Phenylacetyl-CoA + Oxygen + NADPH + H+ <=> 2-(1,2-Epoxy-1,2-dihydrophenyl)acetyl-CoA + H2O + NADP+ (R09838, EC 1.14.13.149). Catalysed by ring-1,2-phenylacetyl-CoA epoxidase subunit PaaA: paaA (PaSha_18235); ring-1,2-phenylacetyl-CoA epoxidase subunit PaaB: paaB (PaSha_18230); ring-1,2-phenylacetyl-CoA epoxidase subunit PaaC: paaC (PaSha_18225); ring-1,2-phenylacetyl-CoA epoxidase subunit PaaD: paaJ (PaSha_18220); ring-1,2-phenylacetyl-CoA epoxidase subunit PaaE: paaK (PaSha_18215).
- Phenylacetyl-CoA => Phenylacetic acid. Phenylacetyl-CoA + H2O <=> Phenylacetic acid + CoA (R09840, EC 3.1.2.-). Catalysed by acyl-CoA thioesterase: paaI (PaSha_11000).
- L-Phenylalanine => 2-Phenylacetamide. L-Phenylalanine + Oxygen <=> 2-Phenylacetamide + CO2 (R00698, EC 1.11.1.21). Catalysed by catalase-peroxidase: katG (PaSha_16325).

Name of this pathway: Phenylalanine metabolism - Pseudonocardia alni
KEGG pathway palq00360
Class: Metabolism > Amino acid metabolism
